A KEGG organism pathway
Organism: Rattus norvegicus (rat) (Eukaryotes > Animals > Mammals > Rodents)
The steps and any description are KEGG's general ones. This genome's genes are matched to them by orthology.

Interactions and regulation (reference wiring, genes placed by orthology):
* Adipoq acts indirectly on Slc2a4.
* Ins1/Ins2 activates Insr.
* Insr activates Irs1 and Irs1 group (Irs1, Irs2, Irs3, Irs4).
* Insr acts indirectly on Mapk1/Mapk3.
* Irs1 group activates Pik3ca group (Pik3ca, Pik3cd, Pik3cb, Pik3r1, Pik3r2, Pik3r3, 134484121 [PIK3CA_B_D]).
* Pik3ca group acts indirectly on Slc2a4, Mtor and Prkcz.
* Prkcz inhibits Irs1 group by phosphorylation.
* Mtor inhibits Irs1 group by phosphorylation.
* Irs1 activates Pik3ca group.
* Mapk1/Mapk3 acts indirectly on Irs1 group.
* Tnf acts indirectly on Ikbkb, Mapk8/Mapk10/Mapk9 and Mtor.
* Mapk8/Mapk10/Mapk9 inhibits Irs1 group by phosphorylation.
* Mapk8/Mapk10/Mapk9 is linked to Fatty acid (relation type not given).
* Ikbkb inhibits Irs1 group by phosphorylation.
* Ikbkb is linked to Fatty acid (relation type not given).
* Socs1 group (Socs1, Socs2, Socs3, Socs4) inhibits Irs1 group and Insr.
* Prkce/Prkcd inhibits Irs1 group by phosphorylation.
* Prkce/Prkcd is linked to D-Glucose (relation type not given).
* Pdx1 induces expression of Ins1/Ins2.
* Abcc8 is linked to ATP (relation type not given).
* Abcc8 acts indirectly on Cacna1a group (Cacna1a, Cacna1b, Cacna1c, Cacna1d, Cacna1e, Cacna1g).
* Cacna1a group is linked to Ins1/Ins2 via Calcium cation.
* Kcnj11 is linked to ATP and Potassium cation (relation type not given).
* Kcnj11 acts indirectly on Cacna1a group.
* Mafa induces expression of Ins1/Ins2.
* Slc2a2 is linked to D-Glucose (relation type not given).
* Hkdc1 group (Hkdc1, Hk1, Hk2, Hk3, Gck) is linked to D-Glucose (relation type not given).
* Hkdc1 group acts indirectly on Pkml1/Pkm/Pklr.
* Pkml1/Pkm/Pklr is linked to Pyruvate (relation type not given).

Genes:
* Pkml1 (100362738): pyruvate kinase PKM-like [K00873; EC 2.7.1.40]
* Hkdc1 (100364027): hexokinase HKDC1 isoform X1 [K00844; EC 2.7.1.1]
* Mapk8 (116554): mitogen-activated protein kinase 8 [K04440; EC 2.7.11.24]
* Mapk1 (116590): mitogen-activated protein kinase 1 [K04371; EC 2.7.11.24]
* 134484121: LOW QUALITY PROTEIN: phosphatidylinositol 4,5-bisphosphate 3-kinase catalytic subunit alpha isoform-like [K00922; EC 2.7.1.153]
* Prkcd (170538): protein kinase C delta type [K06068; EC 2.7.11.13]
* Pik3ca (170911): phosphatidylinositol 4,5-bisphosphate 3-kinase catalytic subunit alpha isoform [K00922; EC 2.7.1.153]
* Cacna1c (24239): voltage-dependent L-type calcium channel subunit alpha-1C [K04850]
* Gck (24385): hexokinase-4 isoform 2 [K12407; EC 2.7.1.2]
* Ins1 (24505): insulin-1 preproprotein [K04526]
* Ins2 (24506): insulin-2 preproprotein [K04526]
* Adipoq (246253): adiponectin precursor [K07296]
* Pklr (24651): pyruvate kinase PKLR [K12406; EC 2.7.1.40]
* Tnf (24835): tumor necrosis factor [K03156]
* Insr (24954): insulin receptor preproprotein [K04527; EC 2.7.10.1]
* Hk1 (25058): hexokinase-1 [K00844; EC 2.7.1.1]
* Hk2 (25059): hexokinase-2 [K00844; EC 2.7.1.1]
* Hk3 (25060): hexokinase-3 [K00844; EC 2.7.1.1]
* Slc2a4 (25139): solute carrier family 2, facilitated glucose transporter member 4 [K07191]
* Mapk10 (25272): mitogen-activated protein kinase 10 isoform 2 [K04440; EC 2.7.11.24]
* Socs1 (252971): suppressor of cytokine signaling 1 [K04694]
* Slc2a2 (25351): solute carrier family 2, facilitated glucose transporter member 2 [K07593]
* Cacna1a (25398): voltage-dependent P/Q-type calcium channel subunit alpha-1A [K04344]
* Irs1 (25467): insulin receptor substrate 1 [K16172]
* Pik3r1 (25513): phosphatidylinositol 3-kinase regulatory subunit alpha [K02649]
* Prkcz (25522): protein kinase C zeta type [K18952; EC 2.7.11.13]
* Abcc8 (25559): ATP-binding cassette sub-family C member 8 [K05032]
* Pkm (25630): pyruvate kinase PKM [K00873; EC 2.7.1.40]
* Cacna1b (257648): voltage-dependent N-type calcium channel subunit alpha-1B isoform 1 [K04849]
* Prkce (29340): protein kinase C epsilon type [K18050; EC 2.7.11.13]
* Irs2 (29376): insulin receptor substrate 2 [K07187]
* Pdx1 (29535): pancreas/duodenum homeobox protein 1 [K07594]
* Cacna1d (29716): voltage-dependent L-type calcium channel subunit alpha-1D [K04851]
* Cacna1g (29717): voltage-dependent T-type calcium channel subunit alpha-1G isoform 1 [K04854]
* Pik3r2 (29741): phosphatidylinositol 3-kinase regulatory subunit beta [K02649]
* Socs4 (305828): suppressor of cytokine signaling 4 [K04697]
* Irs4 (315350): LOW QUALITY PROTEIN: insulin receptor substrate 4 [K17446]
* Pik3cd (366508): phosphatidylinositol 4,5-bisphosphate 3-kinase catalytic subunit delta isoform [K00922; EC 2.7.1.153]
* Mafa (366949): transcription factor MafA [K07595]
* Mapk9 (50658): mitogen-activated protein kinase 9 isoform 2 [K04440; EC 2.7.11.24]
* Mapk3 (50689): mitogen-activated protein kinase 3 [K04371; EC 2.7.11.24]
* Cacna1e (54234): voltage-dependent R-type calcium channel subunit alpha-1E [K04852]
* Mtor (56718): serine/threonine-protein kinase mTOR [K07203; EC 2.7.11.1]
* Pik3r3 (60664): phosphatidylinositol 3-kinase regulatory subunit gamma [K02649]
* Kcnj11 (83535): ATP-sensitive inward rectifier potassium channel 11 [K05004]
* Irs3 (84021): insulin receptor substrate 3 [K17445]
* Ikbkb (84351): inhibitor of nuclear factor kappa-B kinase subunit beta [K07209; EC 2.7.11.10]
* Socs2 (84607): suppressor of cytokine signaling 2 [K04695]
* Pik3cb (85243): phosphatidylinositol 4,5-bisphosphate 3-kinase catalytic subunit beta isoform [K00922; EC 2.7.1.153]
* Socs3 (89829): suppressor of cytokine signaling 3 [K04696]

Compounds on the reference map, across all species:
ATP; Pyruvate; D-Glucose; Calcium cation; Fatty acid; Potassium cation

The pathway described above: Type II diabetes mellitus - Rattus norvegicus (rat)
KEGG pathway rno04930
Class: Human Diseases > Endocrine and metabolic disease

Insulin resistance is strongly associated with type II diabetes. "Diabetogenic" factors including FFA, TNFalpha and cellular stress induce insulin resistance through inhibition of IRS1 functions. Serine/threonine phosphorylation, interaction with SOCS, regulation of the expression, modification of the cellular localization, and degradation represent the molecular mechanisms stimulated by them. Various kinases (ERK, JNK, IKKbeta, PKCzeta, PKCtheta and mTOR) are involved in this process. The development of type II diabetes requires impaired beta-cell function. Chronic hyperglycemia has been shown to induce multiple defects in beta-cells. Hyperglycemia has been proposed to lead to large amounts of reactive oxygen species (ROS) in beta-cells, with subsequent damage to cellular components including PDX-1. Loss of PDX-1, a critical regulator of insulin promoter activity, has also been proposed as an important mechanism leading to beta-cell dysfunction. Although there is little doubt as to the importance of genetic factors in type II diabetes, genetic analysis is difficult due to complex interaction among multiple susceptibility genes and between genetic and environmental factors. Genetic studies have therefore given very diverse results. Kir6.2 and IRS are two of the candidate genes. It is known that Kir6.2 and IRS play central roles in insulin secretion and insulin signal transmission, respectively.

Diseases:
* Type 2 diabetes mellitus (H00409)

Related pathways:
* Apoptosis; Insulin signaling pathway; Adipocytokine signaling pathway; Maturity onset diabetes of the young

References:
* Stumvoll M et al. Type 2 diabetes: principles of pathogenesis and therapy. Lancet 365:1333-46 (2005) doi:10.1016/S0140-6736(05)61032-X
* Gual P et al. Positive and negative regulation of insulin signaling through IRS-1 phosphorylation. Biochimie 87:99-109 (2005) doi:10.1016/j.biochi.2004.10.019
* Henquin JC. Triggering and amplifying pathways of regulation of insulin secretion by glucose. Diabetes 49:1751-60 (2000) doi:10.2337/diabetes.49.11.1751
* Chandra J et al. Role of apoptosis in pancreatic beta-cell death in diabetes. Diabetes 50 Suppl 1:S44-7 (2001) doi:10.2337/diabetes.50.2007.S44
* Kaneto H et al. Oxidative stress, ER stress, and the JNK pathway in type 2 diabetes. J Mol Med 83:429-39 (2005) doi:10.1007/s00109-005-0640-x
* Sakai K et al. Mitochondrial reactive oxygen species reduce insulin secretion by pancreatic beta-cells. Biochem Biophys Res Commun 300:216-22 (2003) doi:10.1016/S0006-291X(02)02832-2
* Kaneto H et al. Activation of the hexosamine pathway leads to deterioration of pancreatic beta-cell function through the induction of oxidative stress. J Biol Chem 276:31099-104 (2001) doi:10.1074/jbc.M104115200
* Matsuoka T et al. Glycation-dependent, reactive oxygen species-mediated suppression of the insulin gene promoter activity in HIT cells. J Clin Invest 99:144-50 (1997) PMID:9011569
* Sharma A et al. The reduction of insulin gene transcription in HIT-T15 beta cells chronically exposed to high glucose concentration is associated with the loss of RIPE3b1 and STF-1 transcription factor expression. Mol Endocrinol 9:1127-34 (1995) PMID:7491105
* Robertson RP. Chronic oxidative stress as a central mechanism for glucose toxicity in pancreatic islet beta cells in diabetes. J Biol Chem 279:42351-4 (2004) doi:10.1074/jbc.R400019200
* Eto K et al. Role of NADH shuttle system in glucose-induced activation of mitochondrial metabolism and insulin secretion. Science 283:981-5 (1999) PMID:9974390
* Novelli M et al. Metabolic and functional studies on isolated islets in a new rat model of type 2 diabetes. Mol Cell Endocrinol 175:57-66 (2001) doi:10.1016/S0303-7207(01)00400-2
* Yang SN and Berggren PO. Beta-cell CaV channel regulation in physiology and pathophysiology. Am J Physiol Endocrinol Metab 288:E16-28 (2005) doi:10.1152/ajpendo.00042.2004
